Lipoprotein biosynthesis (signal peptide cleavage) in Thermacetogenium phaeum DSM 12270

Class: Protein modification. Proteins placed by automatic annotation (unreviewed entries).

Other members. Genes: lspA (Tph_c12960, K4LHG5)
